L-arabinose degradation via L-ribulose in Clostridium acidisoli DSM 12555

Class: Carbohydrate degradation. Proteins placed by automatic annotation (unreviewed entries).

Sub-pathway: D-xylulose 5-phosphate from L-arabinose (bacterial route)
Step 1 of 3: L-arabinose isomerase (EC 5.3.1.4). Genes: araA (SAMN02745134_02089, A0A1W1XJX2)
  beta-L-arabinopyranose = L-ribulose [RHEA:14821]
